EMBL GEMs Planococcus rifietoensis M8: Exchange and demand reactions
Organism: Planococcus rifietoensis M8
163 reactions.

Boundary reactions, extracellular space, both ways: D-Glucose; H2O; 2',3'-Cyclic AMP; 2',3'-Cyclic CMP; 2',3'-Cyclic GMP; 2',3'-Cyclic UMP; 2-Dehydro-D-gluconate; H+; 2-Phosphoglycolate; L-Leucine; 3'-AMP; 3'-cmp; 3'-GMP; 3-Methylbutanoic acid; 3'-UMP; 4-Hydroxybenzaldehyde; 4-Hydroxybenzoate; L-Alanine; Chloride; L-alanine-D-glutamate-meso-2,6-diaminoheptanedioate-D-alanine; Dextrin; L-Arabinose; L Arabinitol; Acetoacetate; Acetaldehyde; Acetate; Choline; Phosphate; Riboflavin; R Acetoin; Ammonium; 2-Oxoglutarate; L-Malate; D-Alanyl-D-alanine; L-Asparagine; D-Alanine; L-Glutamine; Glycine; L-Serine; L-Threonine; L-Arginine; Cys-Gly; Maltose; N-Acetyl-D-glucosamine(anhydrous)N-Acetylmuramic acid; Fe3+; Arbutin; L-Lysine; Ornithine; Potassium; L-Proline; Cellobiose; Methanol; Alpha Methyl D glucoside; Beta Methylglucoside; Butanol; Butyrate (n-C4:0); Benzaldehyde; Benzoate; Calcium; 1,5-Diaminopentane; Choline sulfate; Citrate; Magnesium; Mn2+; Co2+; Zinc; Succinate; Formate; Oxalate; CO2; Cu2+; O2; L-Glutamate; Cytidine; Decanoate (n-C10:0); Deoxycytidine; 2-Dehydro-3-deoxy-D-gluconate; Dimethyl sulfide; Dimethyl sulfoxide; Deoxyribose; D-Serine; D-Galacturonate; Ethanolamine; Ethanol; H2; Fe2+; Enterochelin; Fe-enterobactin; D-Fructose; Fumarate; D-Galactose; Galactitol; Reduced glutathione; D-Gluconate; D Gluconate; D-Glucuronate; D-Glyceraldehyde; Glycine betaine; Glycerol; Guanosine; Oxidized glutathione; Hydrogen peroxide; Guanine; Hydrogen sulfide; Protoheme; Hexanesulfonate; 4-Hydroxyphenylacetate; Hydroquinone; Hypoxanthine; Taurine; Isocitrate; L-Isoleucine; Lactose; L-Lactate; Maltotetraose; D-Mannose 1-phosphate; Two linked disacharide pentapeptide murein units (uncrosslinked, middle of chain); Two disacharide linked murein units, pentapeptide crosslinked tetrapeptide (A2pm->D-ala) (middle of chain); Two disacharide linked murein units, pentapeptide corsslinked tripeptide (A2pm->A2pm) (middle of chain); Three linked disacharide pentapeptide murein units (uncrosslinked, middle of chain); Three disacharide linked murein units (pentapeptide crosslinked tetrapeptide (A2pm->D-ala) tetrapeptide corsslinked tetrapeptide (A2pm->D-ala)) (middle of chain); Two disacharide linked murein units, tetrapeptide corsslinked tetrapeptide (A2pm->D-ala) (middle of chain); Three disacharide linked murein units (tetrapeptide crosslinked tetrapeptide (A2pm->D-ala) & tetrapeptide corsslinked tetrapeptide (A2pm->D-ala)) (middle of chain); Two linked disacharide pentapeptide and tetrapeptide murein units (uncrosslinked, middle of chain); Two linked disacharide tetrapeptide murein units (uncrosslinked, middle of chain); Two linked disacharide tetrapeptide and tripeptide murein units (uncrosslinked, middle of chain); Two linked disacharide pentapeptide and tripeptide murein units (uncrosslinked, middle of chain); Melibiose; L-Methionine; L Methionine S oxide; L methionine R oxide; D-Mannitol; Undecaprenyl-diphospho-N-acetylmuramoyl-(N-acetylglucosamine)-L-ala-D-glu-meso-2,6-diaminopimeloyl-D-ala-D-ala; Undecaprenyl diphosphate; Methanesulfonate; Nitrite; Nitrate; Nitric oxide; Uridine; Octanoate (n-C8:0); (R)-Pantothenate; Propionate (n-C3:0); Phenylpropanoate; L-Prolinylglycine; Pyruvate; Sulfate; Urate; L-Tryptophan; L-Valine; Raffinose.

Boundary reactions, extracellular space, both ways: Spermidine; Urea; D-Ribose; Salmochelin-S4; Sulfur; Thiamin; Thymidine; Thymine; Tetradecenoate (n-C14:1); Uracil; Xanthine.

Boundary reactions, cytosol, leaves the system: 5'-deoxyribose; (2R,4S)-2-methyl-2,3,3,4-tetrahydroxytetrahydrofuran.